IMP biosynthesis via de novo pathway in Enterococcus saccharolyticus subsp. saccharolyticus ATCC 43076

Class: Purine metabolism. Proteins placed by automatic annotation (unreviewed entries).

Sub-pathway: IMP from 5-formamido-1-(5-phospho-D-ribosyl)imidazole-4-carboxamide
Step 1 of 1: IMP cyclohydrolase (EC 3.5.4.10); phosphoribosylaminoimidazolecarboxamide formyltransferase (EC 2.1.2.3). Genes: purH (OMQ_01037, S0NI43)
  IMP + H2O = 5-formamido-1-(5-phospho-D-ribosyl)imidazole-4-carboxamide [RHEA:18445]
  (6R)-10-formyltetrahydrofolate + 5-amino-1-(5-phospho-beta-D-ribosyl)imidazole-4-carboxamide = 5-formamido-1-(5-phospho-D-ribosyl)imidazole-4-carboxamide + (6S)-5,6,7,8-tetrahydrofolate [RHEA:22192]

Sub-pathway: N(1)-(5-phospho-D-ribosyl)glycinamide from 5-phospho-alpha-D-ribose 1-diphosphate
Step 1 of 2: amidophosphoribosyltransferase (EC 2.4.2.14). Genes: purF (OMQ_01034, S0NXL6)
  5-phospho-beta-D-ribosylamine + L-glutamate + diphosphate = 5-phospho-alpha-D-ribose 1-diphosphate + L-glutamine + H2O [RHEA:14905]
Step 2 of 2: phosphoribosylamine--glycine ligase (EC 6.3.4.13). Genes: purD (OMQ_01038, S0JMG9)
  5-phospho-beta-D-ribosylamine + glycine + ATP = N(1)-(5-phospho-beta-D-ribosyl)glycinamide + ADP + phosphate + H(+) [RHEA:17453]

Sub-pathway: N(2)-formyl-N(1)-(5-phospho-D-ribosyl)glycinamide from N(1)-(5-phospho-D-ribosyl)glycinamide (10-formyl THF route)
Step 1 of 1: phosphoribosylglycinamide formyltransferase 1 (EC 2.1.2.2). Genes: purN (OMQ_01036, S0NWN4)
  N(1)-(5-phospho-beta-D-ribosyl)glycinamide + (6R)-10-formyltetrahydrofolate = N(2)-formyl-N(1)-(5-phospho-beta-D-ribosyl)glycinamide + (6S)-5,6,7,8-tetrahydrofolate + H(+) [RHEA:15053]

Sub-pathway: 5-amino-1-(5-phospho-D-ribosyl)imidazole from N(2)-formyl-N(1)-(5-phospho-D-ribosyl)glycinamide
Step 1 of 2: phosphoribosylformylglycinamidine synthase (EC 6.3.5.3). Genes: purL (OMQ_01033, S0JMG4), purS (OMQ_01031, S0JP91)
  N(2)-formyl-N(1)-(5-phospho-beta-D-ribosyl)glycinamide + L-glutamine + ATP + H2O = 2-formamido-N(1)-(5-O-phospho-beta-D-ribosyl)acetamidine + L-glutamate + ADP + phosphate + H(+) [RHEA:17129]
Step 1 of 2: phosphoribosylformylglycinamidine synthase (EC 6.3.5.3); glutaminase (EC 3.5.1.2). Genes: purQ (OMQ_01032, S0NI38)
  N(2)-formyl-N(1)-(5-phospho-beta-D-ribosyl)glycinamide + L-glutamine + ATP + H2O = 2-formamido-N(1)-(5-O-phospho-beta-D-ribosyl)acetamidine + L-glutamate + ADP + phosphate + H(+) [RHEA:17129]
  L-glutamine + H2O = L-glutamate + NH4(+) [RHEA:15889]
Step 2 of 2: phosphoribosylformylglycinamidine cyclo-ligase (EC 6.3.3.1). Genes: purM (OMQ_01035, S0JBI4)
  2-formamido-N(1)-(5-O-phospho-beta-D-ribosyl)acetamidine + ATP = 5-amino-1-(5-phospho-beta-D-ribosyl)imidazole + ADP + phosphate + H(+) [RHEA:23032]

Sub-pathway: 5-amino-1-(5-phospho-D-ribosyl)imidazole-4-carboxylate from 5-amino-1-(5-phospho-D-ribosyl)imidazole (N5-CAIR route)
Step 1 of 2: 5-(carboxyamino)imidazole ribonucleotide synthase (EC 6.3.4.18). Genes: purK (OMQ_01027, S0J9W3)
  5-amino-1-(5-phospho-beta-D-ribosyl)imidazole + hydrogencarbonate + ATP = 5-carboxyamino-1-(5-phospho-D-ribosyl)imidazole + ADP + phosphate + 2 H(+) [RHEA:19317]
Step 2 of 2: 5-(carboxyamino)imidazole ribonucleotide mutase (EC 5.4.99.18). Genes: purE (OMQ_01026, S0NWM8)
  5-carboxyamino-1-(5-phospho-D-ribosyl)imidazole + H(+) = 5-amino-1-(5-phospho-D-ribosyl)imidazole-4-carboxylate [RHEA:13193]

Sub-pathway: 5-amino-1-(5-phospho-D-ribosyl)imidazole-4-carboxamide from 5-amino-1-(5-phospho-D-ribosyl)imidazole-4-carboxylate
Step 1 of 2: phosphoribosylaminoimidazolesuccinocarboxamide synthase (EC 6.3.2.6). Genes: purC (OMQ_01030, S0JBI0)
  5-amino-1-(5-phospho-D-ribosyl)imidazole-4-carboxylate + L-aspartate + ATP = (2S)-2-[5-amino-1-(5-phospho-beta-D-ribosyl)imidazole-4-carboxamido]succinate + ADP + phosphate + 2 H(+) [RHEA:22628]
Step 2 of 2: adenylosuccinate lyase (EC 4.3.2.2). Genes: OMQ_01028 (S0JMF9)
  (2S)-2-[5-amino-1-(5-phospho-beta-D-ribosyl)imidazole-4-carboxamido]succinate = 5-amino-1-(5-phospho-beta-D-ribosyl)imidazole-4-carboxamide + fumarate [RHEA:23920]
  N(6)-(1,2-dicarboxyethyl)-AMP = fumarate + AMP [RHEA:16853]
